L-isoleucine biosynthesis in Veronia pacifica

Class: Amino-acid biosynthesis. Proteins placed by automatic annotation (unreviewed entries).

Sub-pathway: 2-oxobutanoate from L-threonine
Step 1 of 1: threonine ammonia-lyase (EC 4.3.1.19). Genes: ilvA (A8L45_14370, A0A1C3EFG8)
  L-threonine = 2-oxobutanoate + NH4(+) [RHEA:22108]

Sub-pathway: L-isoleucine from 2-oxobutanoate
Step 1 of 4: acetolactate synthase (EC 2.2.1.6). Genes: A8L45_04060 (A0A1C3EQ40), A8L45_04055 (A0A1C3EQ57)
  2 pyruvate + H(+) = (2S)-2-acetolactate + CO2 [RHEA:25249]
Step 2 of 4: ketol-acid reductoisomerase (NADP(+)) (EC 1.1.1.86); ketol-acid reductoisomerase [NAD(P)(+)] (EC 1.1.1.383). Genes: ilvC (A8L45_22995, A0A1C3E672)
  (2R)-2,3-dihydroxy-3-methylbutanoate + NADP(+) = (2S)-2-acetolactate + NADPH + H(+) [RHEA:22068]
  (2R,3R)-2,3-dihydroxy-3-methylpentanoate + NADP(+) = (S)-2-ethyl-2-hydroxy-3-oxobutanoate + NADPH + H(+) [RHEA:13493]
Step 3 of 4: dihydroxy-acid dehydratase (EC 4.2.1.9). Genes: ilvD (A8L45_14365, A0A1C3EFJ2)
  (2R,3R)-2,3-dihydroxy-3-methylpentanoate = (S)-3-methyl-2-oxopentanoate + H2O [RHEA:27694]
  (2R)-2,3-dihydroxy-3-methylbutanoate = 3-methyl-2-oxobutanoate + H2O [RHEA:24809]
Step 4 of 4: branched-chain-amino-acid transaminase (EC 2.6.1.42). Genes: ilvE (A8L45_14360, A0A1C3EFK8)
  L-leucine + 2-oxoglutarate = 4-methyl-2-oxopentanoate + L-glutamate [RHEA:18321]
  L-valine + 2-oxoglutarate = 3-methyl-2-oxobutanoate + L-glutamate [RHEA:24813]
  L-isoleucine + 2-oxoglutarate = (S)-3-methyl-2-oxopentanoate + L-glutamate [RHEA:24801]
